A KEGG organism pathway
Organism: Corynebacterium macginleyi (Prokaryotes > Bacteria > Actinomycetota > Corynebacterium)
Projected from a reference pathway through KEGG orthologs, so not all of it need apply to this organism.

Reactions:
  L-Tyrosine => L-Tyrosyl-tRNA(Tyr). ATP + L-Tyrosine + tRNA(Tyr) <=> AMP + Diphosphate + L-Tyrosyl-tRNA(Tyr) (R02918, EC 6.1.1.1). Catalysed by tyrosyl-tRNA synthetase: GWO64_006550.
  L-Alanine => L-Alanyl-tRNA. ATP + L-Alanine + tRNA(Ala) <=> AMP + Diphosphate + L-Alanyl-tRNA (R03038, EC 6.1.1.7). Catalysed by alanyl-tRNA synthetase: alaS (GWO64_005595).
  L-Arginine => L-Arginyl-tRNA(Arg). ATP + L-Arginine + tRNA(Arg) <=> AMP + Diphosphate + L-Arginyl-tRNA(Arg) (R03646, EC 6.1.1.19). Catalysed by arginyl-tRNA synthetase: GWO64_007350.
  L-Asparaginyl-tRNA(Asn) => L-Aspartyl-tRNA(Asn). L-Asparaginyl-tRNA(Asn) + L-Glutamate + Orthophosphate + ADP <=> L-Aspartyl-tRNA(Asn) + L-Glutamine + ATP + H2O (R04212, EC 6.3.5.6). Catalysed by aspartyl-tRNA(Asn)/glutamyl-tRNA(Gln) amidotransferase subunit A: gatA (GWO64_007060); aspartyl-tRNA(Asn)/glutamyl-tRNA(Gln) amidotransferase subunit B: gatB (GWO64_007030); aspartyl-tRNA(Asn)/glutamyl-tRNA(Gln) amidotransferase subunit C: gatC (GWO64_007065).
  L-Cysteine => L-Cysteinyl-tRNA(Cys). ATP + L-Cysteine + tRNA(Cys) <=> AMP + Diphosphate + L-Cysteinyl-tRNA(Cys) (R03650, EC 6.1.1.16). Catalysed by cysteinyl-tRNA synthetase: GWO64_010390.
  Glutaminyl-tRNA => L-Glutamyl-tRNA(Gln). Glutaminyl-tRNA + L-Glutamate + Orthophosphate + ADP <=> L-Glutamyl-tRNA(Gln) + L-Glutamine + ATP + H2O (R03905, EC 6.3.5.7). Catalysed by aspartyl-tRNA(Asn)/glutamyl-tRNA(Gln) amidotransferase subunit A: gatA; aspartyl-tRNA(Asn)/glutamyl-tRNA(Gln) amidotransferase subunit B: gatB; aspartyl-tRNA(Asn)/glutamyl-tRNA(Gln) amidotransferase subunit C: gatC.
  Glycine => Glycyl-tRNA(Gly). ATP + Glycine + tRNA(Gly) <=> AMP + Diphosphate + Glycyl-tRNA(Gly) (R03654, EC 6.1.1.14). Catalysed by glycyl-tRNA synthetase: GWO64_003670.
  L-Histidine => L-Histidyl-tRNA(His). ATP + L-Histidine + tRNA(His) <=> AMP + Diphosphate + L-Histidyl-tRNA(His) (R03655, EC 6.1.1.21). Catalysed by histidyl-tRNA synthetase: GWO64_005555.
  L-Isoleucine => L-Isoleucyl-tRNA(Ile). ATP + L-Isoleucine + tRNA(Ile) <=> AMP + Diphosphate + L-Isoleucyl-tRNA(Ile) (R03656, EC 6.1.1.5). Catalysed by isoleucyl-tRNA synthetase: GWO64_004375.
  L-Leucine => L-Leucyl-tRNA. ATP + L-Leucine + tRNA(Leu) <=> AMP + Diphosphate + L-Leucyl-tRNA (R03657, EC 6.1.1.4). Catalysed by leucyl-tRNA synthetase: GWO64_011740.
  L-Lysine => L-Lysyl-tRNA. ATP + L-Lysine + tRNA(Lys) <=> AMP + Diphosphate + L-Lysyl-tRNA (R03658, EC 6.1.1.6). Catalysed by lysyl-tRNA synthetase, class II: lysS (GWO64_010460).
  L-Methionine => L-Methionyl-tRNA. ATP + L-Methionine + tRNA(Met) <=> AMP + Diphosphate + L-Methionyl-tRNA (R03659, EC 6.1.1.10). Catalysed by methionyl-tRNA synthetase: GWO64_008290.
  L-Methionyl-tRNA + 10-Formyltetrahydrofolate <=> Tetrahydrofolate + N-Formylmethionyl-tRNA (R03940, EC 2.1.2.9). Catalysed by methionyl-tRNA formyltransferase: GWO64_005785.
  L-Phenylalanine => L-Phenylalanyl-tRNA(Phe). ATP + L-Phenylalanine + tRNA(Phe) <=> AMP + Diphosphate + L-Phenylalanyl-tRNA(Phe) (R03660, EC 6.1.1.20). Catalysed by phenylalanyl-tRNA synthetase alpha chain: pheS (GWO64_006645); phenylalanyl-tRNA synthetase beta chain: GWO64_006640.
  L-Proline => L-Prolyl-tRNA(Pro). ATP + L-Proline + tRNA(Pro) <=> AMP + Diphosphate + L-Prolyl-tRNA(Pro) (R03661, EC 6.1.1.15). Catalysed by prolyl-tRNA synthetase: GWO64_004880.
  L-Serine => L-Seryl-tRNA(Ser). ATP + L-Serine + tRNA(Ser) <=> AMP + Diphosphate + L-Seryl-tRNA(Ser) (R03662, EC 6.1.1.11). Catalysed by seryl-tRNA synthetase: serS (GWO64_011385).
  L-Threonine => L-Threonyl-tRNA(Thr). ATP + L-Threonine + tRNA(Thr) <=> AMP + Diphosphate + L-Threonyl-tRNA(Thr) (R03663, EC 6.1.1.3). Catalysed by threonyl-tRNA synthetase: GWO64_005415.
  L-Tryptophan => L-Tryptophanyl-tRNA(Trp). ATP + L-Tryptophan + tRNA(Trp) <=> AMP + Diphosphate + L-Tryptophanyl-tRNA(Trp) (R03664, EC 6.1.1.2). Catalysed by tryptophanyl-tRNA synthetase: trpS (GWO64_009855).
  L-Valine => L-Valyl-tRNA(Val). ATP + L-Valine + tRNA(Val) <=> AMP + Diphosphate + L-Valyl-tRNA(Val) (R03665, EC 6.1.1.9). Catalysed by valyl-tRNA synthetase: GWO64_003260.
  L-Aspartate => L-Aspartyl-tRNA(Asp). tRNA(Asp) + L-Aspartate + ATP <=> L-Aspartyl-tRNA(Asp) + Diphosphate + AMP (R05577, EC 6.1.1.12). Catalysed by aspartyl-tRNA synthetase: aspS (GWO64_005580).
  L-Glutamate => L-Glutamyl-tRNA(Glu). tRNA(Glu) + L-Glutamate + ATP <=> L-Glutamyl-tRNA(Glu) + Diphosphate + AMP (R05578, EC 6.1.1.17). Catalysed by glutamyl-tRNA synthetase: gluQRS (GWO64_000940), GWO64_006895.
  L-Serine => L-Seryl-tRNA(Sec). ATP + L-Serine + tRNA(Sec) <=> AMP + Diphosphate + L-Seryl-tRNA(Sec) (R08218, EC 6.1.1.11). Catalysed by seryl-tRNA synthetase: serS.
  L-Seryl-tRNA(Sec) => L-Selenocysteinyl-tRNA(Sec). L-Seryl-tRNA(Sec) + Selenophosphoric acid <=> L-Selenocysteinyl-tRNA(Sec) + Orthophosphate (R08219, EC 2.9.1.1). Catalysed by L-seryl-tRNA(Ser) seleniumtransferase: GWO64_007735.

Other genes on the map:
  GWO64_000065: tRNA-Ala [K14218]
  GWO64_000085: tRNA-Ala [K14218]
  GWO64_009905: tRNA-Ala [K14218]
  GWO64_000870: tRNA-Arg [K14219]
  GWO64_003090: tRNA-Arg [K14219]
  GWO64_007375: tRNA-Arg [K14219]
  GWO64_008505: tRNA-Arg [K14219]
  GWO64_003745: tRNA-Asn [K14220]
  GWO64_009990: tRNA-Asp [K14221]
  GWO64_010065: tRNA-Asp [K14221]
  GWO64_005365: tRNA-Cys [K14222]
  GWO64_006890: tRNA-Gln [K14223]
  GWO64_006880: tRNA-Glu [K14224]
  GWO64_006885: tRNA-Glu [K14224]
  GWO64_010070: tRNA-Glu [K14224]
  GWO64_003200: tRNA-Gly [K14225]
  GWO64_005350: tRNA-Gly [K14225]
  GWO64_005360: tRNA-Gly [K14225]
  GWO64_005375: tRNA-Gly [K14225]
  GWO64_011040: tRNA-Gly [K14225]
  GWO64_003035: tRNA-His [K14226]
  GWO64_000060: tRNA-Ile [K14227]
  GWO64_000250: tRNA-Leu [K14228]
  GWO64_002820: tRNA-Leu [K14228]
  GWO64_006100: tRNA-Leu [K14228]
  GWO64_006745: tRNA-Leu [K14228]
  GWO64_007970: tRNA-Leu [K14228]
  GWO64_002910: tRNA-Lys [K14229]
  GWO64_010110: tRNA-Lys [K14229]
  GWO64_001905: tRNA-Met [K14230]
  GWO64_003810: tRNA-Ile [K14230]
  GWO64_008855: tRNA-Met [K14230]
  GWO64_009985: tRNA-Phe [K14231]
  GWO64_001065: tRNA-Pro [K14232]
  GWO64_003210: tRNA-Pro [K14232]
  GWO64_006375: tRNA-Pro [K14232]
  GWO64_000710: tRNA-Ser [K14233]
  GWO64_000800: tRNA-Ser [K14233]
  GWO64_000910: tRNA-Ser [K14233]
  GWO64_000950: tRNA-Ser [K14233]
  GWO64_001225: tRNA-Thr [K14234]
  GWO64_001900: tRNA-Thr [K14234]
  GWO64_010325: tRNA-Thr [K14234]
  GWO64_001910: tRNA-Trp [K14235]
  GWO64_001835: tRNA-Tyr [K14236]
  GWO64_003865: tRNA-Val [K14237]
  GWO64_005345: tRNA-Val [K14237]
  GWO64_005355: tRNA-Val [K14237]
  GWO64_005370: tRNA-Val [K14237]
  GWO64_007740: tRNA-Sec [K14238]

This pathway is Aminoacyl-tRNA biosynthesis - Corynebacterium macginleyi.
KEGG pathway cmf00970
Class: Genetic Information Processing > Translation
